G2/M DNA replication checkpoint

Organism: Caenorhabditis elegans
Source: Reactome R-CEL-69478

Inferred computationally, by protein orthology, from the curated human pathway; names of forms and residue numbers follow that pathway's proteins.

Part of: G2/M Checkpoints

Steps:

Step 1. Myt-1 mediated phosphorylation of Cyclin B:Cdc2 complexes
Equation: ATP + CCNB:CDK1 => ADP + CCNB:p-T14-CDK1
Takes place in: cytosol
Enzyme or catalyst: PKMYT1 (wee-1.3), protein serine/threonine kinase activity (EC 2.7.11.-)
Where:
  CCNB:CDK1 = complex of CCNB, CDK1 (cdk-1)
  CCNB = any of Homologues of CCNB1, cyb-1
  Homologues of CCNB1 = any of cyb-2.1, cyb-1, cyb-2.2
  CCNB:p-T14-CDK1 = complex of p-T14-CDK1 (cdk-1), CCNB
  p-T14-CDK1 (cdk-1): with O-phospho-L-threonine at 14
Evidence (PubMed): 9001210, 33207203, 9268380
Follows, from another pathway: Formation of Cyclin B:Cdc2 complexes (in Cyclin A/B1/B2 associated events during G2/M transition)
Leads on, in another pathway, to: Translocation of Cyclin B1:phospho-Cdc2 complexes to the nucleus (in Cyclin A/B1/B2 associated events during G2/M transition)

Members (5): cdk-1, cyb-1, cyb-2.1, cyb-2.2, wee-1.3